A KEGG organism pathway
Organism: Marinobacterium sp. LSUCC0821 (Prokaryotes > Bacteria > other Gammaproteobacteria > Marinobacterium)
The steps and any description are KEGG's general ones. This genome's genes are matched to them by orthology.
Only part of this genome's gene assignments is listed here.

[Reaction sequence 1]
Step 1: L-Glutamate => gamma-L-Glutamyl-L-cysteine. ATP + L-Glutamate + L-Cysteine <=> ADP + Orthophosphate + gamma-L-Glutamyl-L-cysteine (R00894, EC 6.3.2.2). Catalysed by glutamate---cysteine ligase: HH196_08105.
Step 2: gamma-L-Glutamyl-L-cysteine => Glutathione. ATP + gamma-L-Glutamyl-L-cysteine + Glycine <=> ADP + Orthophosphate + Glutathione (R00497, EC 6.3.2.3). Catalysed by glutathione synthase: gshB (HH196_09665).

[Further reactions]
* 5-Oxoproline => L-Glutamate. ATP + 5-Oxoproline + 2 H2O <=> ADP + Orthophosphate + L-Glutamate (R00251, EC 3.5.2.9). Catalysed by 5-oxoprolinase (ATP-hydrolysing) subunit A: HH196_02625.
* NADPH + Glutathione disulfide => NADP+ + Glutathione. 2 Glutathione + NADP+ <=> Glutathione disulfide + NADPH + H+ (R00115, EC 1.8.1.7). Catalysed by glutathione reductase (NADPH): gorA (HH196_03825).
* Glutathione => Glutathione disulfide. Hydrogen peroxide + 2 Glutathione <=> Glutathione disulfide + 2 H2O (R00274, EC 1.11.1.9). Catalysed by glutathione peroxidase: HH196_02520.
* Cys-Gly => Glycine + L-Cysteine. Cys-Gly + H2O <=> L-Cysteine + Glycine (R00899, EC 3.4.11.1, 3.4.11.2). Catalysed by leucyl aminopeptidase: HH196_00515; aminopeptidase N: pepN (HH196_02455).
* R-S-Cysteinylglycine => S-Substituted L-cysteine + Glycine. R-S-Cysteinylglycine + H2O <=> S-Substituted L-cysteine + Glycine (R04951, EC 3.4.11.1, 3.4.11.2). Catalysed by leucyl aminopeptidase: HH196_00515; aminopeptidase N: pepN.
* Glutathione <=> Cys-Gly + 5-Oxoproline (R11861, EC 4.3.2.7). Catalysed by glutathione-specific gamma-glutamylcyclotransferase: HH196_02135.
* Glutathione => Glutathione disulfide. 2 Glutathione + ROOH <=> Glutathione disulfide + H2O + ROH (R12578, EC 1.11.1.27). Catalysed by glutathione-dependent peroxiredoxin: HH196_00340.
* NADP+ => NADPH. Isocitrate + NADP+ <=> 2-Oxoglutarate + CO2 + NADPH + H+ (R00267, EC 1.1.1.42). Catalysed by isocitrate dehydrogenase: HH196_05120.
* NADP+ => NADPH. 6-Phospho-D-gluconate + NADP+ <=> D-Ribulose 5-phosphate + CO2 + NADPH + H+ (R01528, EC 1.1.1.44). Catalysed by 6-phosphogluconate dehydrogenase: gndA (HH196_06350).
* NADP+ => NADPH. beta-D-Glucose 6-phosphate + NADP+ <=> D-Glucono-1,5-lactone 6-phosphate + NADPH + H+ (R02736, EC 1.1.1.363, 1.1.1.49). Catalysed by glucose-6-phosphate 1-dehydrogenase: zwf (HH196_04775).

This pathway is Glutathione metabolism - Marinobacterium sp. LSUCC0821.
KEGG pathway marl00480
Class: Metabolism > Metabolism of other amino acids

[Modules complete in this genome]
* Glutathione biosynthesis, glutamate => glutathione (M00118)
